# DNA damage response > nucleotide excision repair (NER) > global genome nucleotide excision repair (GG-NER)

Organism: Setaria italica
Source: MapMan bin assignment (PLAZA 5.0)

DNA damage response > nucleotide excision repair (NER) > global genome nucleotide excision repair (GG-NER) > multifunctional centrin (CEN1/2) (2):
Seita.9G249700 Seita.2G391900

DNA damage response > nucleotide excision repair (NER) > global genome nucleotide excision repair (GG-NER) > DNA repair protein (XPC) (1):
Seita.6G153000

DNA damage response > nucleotide excision repair (NER) > global genome nucleotide excision repair (GG-NER) > UV-damaged DNA-binding protein (UV-DDB) heterodimer (2):
- Seita.3G122300
- Seita.5G097300

Identifier: 14.6.1
Parent bin: DNA damage response > nucleotide excision repair (NER)
Child terms with annotated genes: DNA damage response > nucleotide excision repair (NER) > global genome nucleotide excision repair (GG-NER) > multifunctional centrin (CEN1/2) (2); DNA damage response > nucleotide excision repair (NER) > global genome nucleotide excision repair (GG-NER) > DNA repair protein (XPC) (1); DNA damage response > nucleotide excision repair (NER) > global genome nucleotide excision repair (GG-NER) > UV-damaged DNA-binding protein (UV-DDB) heterodimer (2)
